Organism: Corynebacterium doosanense CAU 212 = DSM 45436. Proteins placed by automatic annotation (unreviewed entries).

Sub-pathway: CoA from (R)-pantothenate
Step 1 of 5: pantothenate kinase (EC 2.7.1.33). Genes: coaA (CDOO_04835, A0A097IEU6)
  (R)-pantothenate + ATP = (R)-4'-phosphopantothenate + ADP + H(+) [RHEA:16373]
Step 3 of 5: phosphopantothenoylcysteine decarboxylase (EC 4.1.1.36); phosphopantothenate--cysteine ligase (CTP) (EC 6.3.2.5). Genes: coaBC (CDOO_07710, A0A097IG86)
  N-[(R)-4-phosphopantothenoyl]-L-cysteine + H(+) = (R)-4'-phosphopantetheine + CO2 [RHEA:16793]
  (R)-4'-phosphopantothenate + L-cysteine + CTP = N-[(R)-4-phosphopantothenoyl]-L-cysteine + CMP + diphosphate + H(+) [RHEA:19397]
Step 4 of 5: pantetheine-phosphate adenylyltransferase (EC 2.7.7.3). Genes: coaD (CDOO_06695, A0A097IFT3)
  (R)-4'-phosphopantetheine + ATP + H(+) = 3'-dephospho-CoA + diphosphate [RHEA:19801]
Step 5 of 5: dephospho-CoA kinase (EC 2.7.1.24). Genes: coaE (CDOO_06770, A0A097IFS7)
  3'-dephospho-CoA + ATP = ADP + CoA + H(+) [RHEA:18245]

Pathway: coenzyme A biosynthesis (cofactor biosynthesis) in Corynebacterium doosanense CAU 212 = DSM 45436.
